Protein lipoylation via exogenous pathway in Brevibacillus panacihumi W25

Class: Protein modification. Proteins placed by automatic annotation (unreviewed entries).

Sub-pathway: protein N(6)-(lipoyl)lysine from lipoate
Step 1 of 2: lipoate--protein ligase (EC 6.3.1.20). Genes: T458_21735 (V6M6B1)
  L-lysyl-[lipoyl-carrier protein] + (R)-lipoate + ATP = N(6)-[(R)-lipoyl]-L-lysyl-[lipoyl-carrier protein] + AMP + diphosphate + H(+) [RHEA:49288]
